Organism: Lotus japonicus
Source: MapMan bin assignment (MapMan store resource 543)

Polypeptide (5):
lotjagi2g1v0399800_lc, lotjagi4g1v0241000, lotjagi2g1v0399700, lotjagi4g1v0106600, lotjagi4g1v0106500

CEP-receptor kinase (1):
lotjagi1g1v0412800

Polypeptide (2):
lotjagi1g1v0768600, lotjagi5g1v0263000

MapMan bin: Nutrient uptake > nitrogen assimilation > systemic nitrogen signalling
Identifier: 25.1.1
Parent bin: Nutrient uptake > nitrogen assimilation
Child terms with annotated genes: Nutrient uptake > nitrogen assimilation > systemic nitrogen signalling > signalling polypeptide (CEP) (5); Nutrient uptake > nitrogen assimilation > systemic nitrogen signalling > CEP-receptor kinase (CEPR) (1); Nutrient uptake > nitrogen assimilation > systemic nitrogen signalling > signalling polypeptide (CEPD) (2)
